5-phospho-alpha-D-ribose 1-diphosphate biosynthesis in Aliidiomarina iranensis

Class: Metabolic intermediate biosynthesis. Proteins placed by automatic annotation (unreviewed entries).

Sub-pathway: 5-phospho-alpha-D-ribose 1-diphosphate from D-ribose 5-phosphate (route I)
Step 1 of 1: ribose-phosphate diphosphokinase (EC 2.7.6.1). Genes: prs (CWE08_06495, A0A432VX53)
  D-ribose 5-phosphate + ATP = 5-phospho-alpha-D-ribose 1-diphosphate + AMP + H(+) [RHEA:15609]

Not placed at a step:
Member: phosphopentomutase (EC 5.4.2.7). Genes: deoB (CWE08_01325, A0A432W291)
  alpha-D-ribose 1-phosphate = D-ribose 5-phosphate [RHEA:18793]
  2-deoxy-alpha-D-ribose 1-phosphate = 2-deoxy-D-ribose 5-phosphate [RHEA:27658]
